Organism: Populus trichocarpa
Source: PlantRegMap (part 1 of 8)
Method: promoter scan with the factor's binding motif, no further support

Genes with the motif in their promoter (13734):
Potri.005G112000, Potri.011G113900, Potri.008G034500, Potri.019G056700, Potri.001G045500, Potri.016G104700, Potri.002G004900, Potri.006G172100, Potri.007G069200, Potri.019G110700, Potri.002G259800, Potri.003G100700, Potri.016G062800, Potri.011G024400, Potri.001G429200, Potri.015G017600, Potri.004G108200, Potri.014G100700, Potri.005G188400, Potri.001G394600, Potri.014G100200, Potri.011G023600, Potri.012G048400, Potri.010G150400, Potri.001G295500,
Potri.014G094300, Potri.010G129100, Potri.010G088000, Potri.006G123200, Potri.007G015400, Potri.018G141700, Potri.012G013900, Potri.013G064700, Potri.004G199700, Potri.012G091700, Potri.002G254700, Potri.018G104300, Potri.006G145500, Potri.003G147300, Potri.006G098800, Potri.001G146000, Potri.016G087500, Potri.018G043700, Potri.002G123300, Potri.002G101800, Potri.008G097300, Potri.019G022000, Potri.008G187600, Potri.002G262600, Potri.002G113800,
Potri.004G165800, Potri.007G117100, Potri.008G149000, Potri.001G312900, Potri.006G008200, Potri.016G095800, Potri.016G121000, Potri.014G069900, Potri.016G142900, Potri.008G049700, Potri.T011600, Potri.019G113200, Potri.002G146000, Potri.005G096500, Potri.001G225700, Potri.007G000200, Potri.006G027300, Potri.017G102300, Potri.007G122300, Potri.008G083300, Potri.010G195200, Potri.002G065400, Potri.014G036100, Potri.014G189400, Potri.013G158700,
Potri.012G098400, Potri.001G144600, Potri.017G078400, Potri.005G132600, Potri.010G096500, Potri.004G174800, Potri.014G002900, Potri.008G143100, Potri.007G014700, Potri.014G128800, Potri.006G081800, Potri.T168400, Potri.005G066500, Potri.017G001700, Potri.012G071900, Potri.009G170300, Potri.010G219600, Potri.002G250700, Potri.017G100000, Potri.005G225600, Potri.009G000600, Potri.017G043200, Potri.004G034800, Potri.001G062400, Potri.011G028000,
Potri.016G090100, Potri.001G385000, Potri.006G281400, Potri.001G251700, Potri.005G066600, Potri.015G064700, Potri.010G185600, Potri.006G127100, Potri.001G148800, Potri.001G380500, Potri.T113900, Potri.002G210100, Potri.003G066000, Potri.004G172200, Potri.014G010900, Potri.015G139100, Potri.005G015800, Potri.015G000400, Potri.006G228300, Potri.006G121200, Potri.005G030300, Potri.012G134600, Potri.005G203200, Potri.002G005000, Potri.T129000,
Potri.007G126900, Potri.002G251800, Potri.019G106700, Potri.001G032400, Potri.005G108000, Potri.002G089100, Potri.001G351300, Potri.013G018900, Potri.001G141900, Potri.009G144000, Potri.002G155900, Potri.005G082900, Potri.005G092300, Potri.006G268200, Potri.001G296200, Potri.001G051200, Potri.005G196300, Potri.002G001100, Potri.009G167900, Potri.006G131900, Potri.016G054300, Potri.005G102500, Potri.005G095500, Potri.012G084400, Potri.015G074200,
Potri.019G032600, Potri.003G036100, Potri.015G022800, Potri.002G147900, Potri.019G120800, Potri.T103700, Potri.003G182100, Potri.005G011400, Potri.001G376600, Potri.011G005700, Potri.011G016900, Potri.012G068600, Potri.001G360300, Potri.018G147100, Potri.014G011900, Potri.005G141100, Potri.015G073000, Potri.001G310500, Potri.004G154500, Potri.005G004300, Potri.013G147200, Potri.002G262900, Potri.014G135300, Potri.015G025900, Potri.001G304200,
Potri.011G091100, Potri.001G236800, Potri.004G123500, Potri.013G038300, Potri.019G044600, Potri.012G069100, Potri.006G186600, Potri.011G077300, Potri.012G095900, Potri.003G046600, Potri.001G137900, Potri.007G090200, Potri.013G125500, Potri.009G069400, Potri.001G188600, Potri.015G125400, Potri.016G024000, Potri.008G145100, Potri.T150700, Potri.002G010400, Potri.008G168100, Potri.010G086600, Potri.013G092700, Potri.004G073600, Potri.008G064000,
Potri.010G204000, Potri.T134300, Potri.012G007100, Potri.002G245500, Potri.017G029300, Potri.009G093000, Potri.008G217000, Potri.005G136900, Potri.003G037300, Potri.010G160100, Potri.006G104000, Potri.T074800, Potri.003G045900, Potri.001G288200, Potri.010G207600, Potri.004G184000, Potri.007G085900, Potri.011G125900, Potri.009G039700, Potri.019G109700, Potri.007G109500, Potri.016G009600, Potri.011G096400, Potri.T162600, Potri.015G012900,
Potri.006G199700, Potri.015G017800, Potri.003G110900, Potri.016G032100, Potri.013G124900, Potri.009G115000, Potri.010G158100, Potri.008G155900, Potri.016G068500, Potri.017G016700, Potri.010G035000, Potri.008G073000, Potri.T119700, Potri.T099200, Potri.006G222100, Potri.015G061200, Potri.003G183000, Potri.001G415600, Potri.003G028600, Potri.013G041400, Potri.006G258700, Potri.001G019800, Potri.001G306600, Potri.001G139700, Potri.008G036400,
Potri.001G270800, Potri.001G187900, Potri.008G004200, Potri.001G148500, Potri.011G043400, Potri.009G116700, Potri.002G024500, Potri.001G436200, Potri.T150800, Potri.001G035700, Potri.001G435300, Potri.002G198000, Potri.002G192600, Potri.016G126700, Potri.001G033700, Potri.005G016300, Potri.001G052100, Potri.009G102400, Potri.013G054900, Potri.012G013400, Potri.018G131600, Potri.003G000900, Potri.001G270600, Potri.012G076600, Potri.011G166300,
Potri.006G141200, Potri.001G426500, Potri.002G065800, Potri.015G092100, Potri.001G207100, Potri.006G006700, Potri.003G005500, Potri.001G067300, Potri.001G264300, Potri.019G104400, Potri.005G064200, Potri.002G081400, Potri.003G116400, Potri.010G254700, Potri.007G004500, Potri.008G011100, Potri.001G272900, Potri.002G246900, Potri.016G019700, Potri.005G237600, Potri.015G063100, Potri.001G005500, Potri.002G052000, Potri.001G109600, Potri.007G048600,
Potri.011G145600, Potri.001G147700, Potri.002G097500, Potri.013G060800, Potri.013G092500, Potri.005G121400, Potri.014G076600, Potri.005G033400, Potri.014G171800, Potri.009G113900, Potri.009G147100, Potri.009G111200, Potri.T093500, Potri.001G257900, Potri.002G204200, Potri.005G028100, Potri.012G101200, Potri.006G168600, Potri.002G065000, Potri.015G072500, Potri.005G246700, Potri.003G033200, Potri.002G059300, Potri.013G029800, Potri.T074400,
Potri.016G081400, Potri.016G133000, Potri.012G046300, Potri.T046500, Potri.011G069200, Potri.002G035700, Potri.008G094200, Potri.016G139300, Potri.008G024500, Potri.009G024000, Potri.T096300, Potri.013G061900, Potri.T109400, Potri.006G062500, Potri.014G190800, Potri.012G029200, Potri.014G023600, Potri.001G196800, Potri.006G234000, Potri.010G021800, Potri.009G097900, Potri.001G434400, Potri.009G020000, Potri.001G201500, Potri.005G154500,
Potri.016G053300, Potri.002G156000, Potri.018G128700, Potri.001G374300, Potri.014G130100, Potri.003G109000, Potri.004G095000, Potri.010G132100, Potri.006G275000, Potri.004G207100, Potri.019G051100, Potri.006G072700, Potri.003G070800, Potri.002G185400, Potri.002G091200, Potri.001G301000, Potri.004G047800, Potri.004G096600, Potri.005G088700, Potri.002G252700, Potri.010G244500, Potri.014G147700, Potri.007G028000, Potri.T157200, Potri.017G153100,
Potri.005G000200, Potri.006G126900, Potri.006G111900, Potri.006G131000, Potri.018G043800, Potri.005G161800, Potri.004G174600, Potri.008G002300, Potri.017G096400, Potri.003G053000, Potri.006G079000, Potri.T122300, Potri.003G085700, Potri.004G003600, Potri.011G088100, Potri.007G035500, Potri.018G019700, Potri.002G126700, Potri.002G093900, Potri.011G139600, Potri.001G397900, Potri.010G022800, Potri.001G333500, Potri.006G216500, Potri.005G052200,
Potri.002G058100, Potri.016G135400, Potri.007G120700, Potri.015G091000, Potri.008G005900, Potri.017G143900, Potri.016G036500, Potri.T008000, Potri.014G163200, Potri.002G068700, Potri.010G107100, Potri.001G052200, Potri.010G119700, Potri.001G180700, Potri.002G242300, Potri.016G078900, Potri.009G144800, Potri.017G130700, Potri.013G022200, Potri.T060700, Potri.009G091800, Potri.007G040700, Potri.018G128100, Potri.015G052300, Potri.001G036400,
Potri.001G361500, Potri.006G192800, Potri.005G092200, Potri.002G015400, Potri.019G111400, Potri.008G085500, Potri.009G123400, Potri.001G362700, Potri.012G083200, Potri.011G058900, Potri.008G171100, Potri.008G010800, Potri.009G079300, Potri.006G260000, Potri.015G056900, Potri.008G148400, Potri.004G150500, Potri.009G159700, Potri.012G041800, Potri.001G058000, Potri.010G157800, Potri.010G171800, Potri.006G065300, Potri.002G262400, Potri.001G387900,
Potri.012G005800, Potri.001G394800, Potri.013G128000, Potri.012G029700, Potri.001G437400, Potri.003G182600, Potri.009G050600, Potri.005G212700, Potri.001G433500, Potri.001G344600, Potri.008G205900, Potri.003G043500, Potri.003G164000, Potri.010G149100, Potri.003G035200, Potri.010G086700, Potri.006G006000, Potri.004G025500, Potri.014G085200, Potri.010G142800, Potri.001G340300, Potri.012G141000, Potri.018G048800, Potri.016G098800, Potri.004G211700,
Potri.001G425300, Potri.001G333800, Potri.014G171300, Potri.T119000, Potri.010G060600, Potri.003G041000, Potri.006G029900, Potri.002G086200, Potri.013G083800, Potri.006G023400, Potri.006G247200, Potri.010G030900, Potri.T035900, Potri.015G095000, Potri.008G074900, Potri.015G031700, Potri.005G200500, Potri.004G003200, Potri.010G026000, Potri.008G209200, Potri.001G472000, Potri.011G117400, Potri.001G296400, Potri.006G079600, Potri.007G090000,
Potri.012G124400, Potri.010G130200, Potri.017G034600, Potri.008G020800, Potri.007G001300, Potri.001G374200, Potri.007G025900, Potri.016G054700, Potri.013G142000, Potri.018G098300, Potri.005G153700, Potri.008G001600, Potri.002G194000, Potri.014G049800, Potri.002G139100, Potri.014G106700, Potri.018G062400, Potri.017G103000, Potri.005G167000, Potri.001G269800, Potri.010G173300, Potri.003G010600, Potri.012G097200, Potri.016G051300, Potri.019G055600,
Potri.019G041300, Potri.003G129400, Potri.005G250600, Potri.017G041000, Potri.001G445900, Potri.016G143500, Potri.018G027100, Potri.007G028900, Potri.004G211300, Potri.008G025000, Potri.011G086500, Potri.001G068600, Potri.001G111900, Potri.002G259500, Potri.014G163000, Potri.002G051700, Potri.009G016700, Potri.014G106400, Potri.004G131800, Potri.001G365700, Potri.005G060200, Potri.002G132100, Potri.001G404200, Potri.018G120200, Potri.004G095100,
Potri.004G206400, Potri.010G179900, Potri.005G203800, Potri.008G133500, Potri.003G175900, Potri.001G095800, Potri.009G003900, Potri.011G090100, Potri.T091900, Potri.004G071500, Potri.007G076600, Potri.T003500, Potri.006G007800, Potri.001G056800, Potri.016G094700, Potri.T085100, Potri.014G145400, Potri.006G053500, Potri.004G064700, Potri.001G277600, Potri.007G071400, Potri.010G091200, Potri.001G431500, Potri.005G149600, Potri.001G454700,
Potri.011G039100, Potri.001G297600, Potri.001G352500, Potri.001G347900, Potri.008G152700, Potri.014G191500, Potri.016G072000, Potri.004G005600, Potri.003G153000, Potri.007G064700, Potri.009G040200, Potri.001G193100, Potri.016G105700, Potri.007G119900, Potri.T107900, Potri.016G130000, Potri.013G023100, Potri.015G002800, Potri.006G265600, Potri.016G052600, Potri.002G010500, Potri.001G136700, Potri.002G254600, Potri.010G236200, Potri.004G045800,
Potri.014G077300, Potri.001G169200, Potri.016G043300, Potri.001G097800, Potri.001G086600, Potri.011G051300, Potri.003G143500, Potri.008G222500, Potri.007G064400, Potri.005G219500, Potri.001G025500, Potri.010G001800, Potri.006G185000, Potri.003G103700, Potri.004G106300, Potri.T009300, Potri.012G080600, Potri.006G250600, Potri.019G088900, Potri.006G044600, Potri.004G166500, Potri.018G056500, Potri.006G135700, Potri.006G242000, Potri.010G137900,
Potri.010G101900, Potri.016G091700, Potri.006G256200, Potri.001G277800, Potri.002G094400, Potri.003G143600, Potri.004G080100, Potri.003G127900, Potri.017G129900, Potri.001G427100, Potri.002G219300, Potri.014G065100, Potri.019G032300, Potri.001G270300, Potri.016G046100, Potri.014G118100, Potri.004G159400, Potri.006G206200, Potri.002G236000, Potri.005G223100, Potri.007G019000, Potri.012G089500, Potri.005G053700, Potri.001G431600, Potri.006G220400,
Potri.019G077400, Potri.009G076200, Potri.012G010400, Potri.018G103600, Potri.015G112500, Potri.003G177800, Potri.005G103900, Potri.014G007500, Potri.009G087000, Potri.002G036500, Potri.014G095400, Potri.009G165500, Potri.006G258300, Potri.002G220500, Potri.T117600, Potri.008G062500, Potri.013G089500, Potri.007G067800, Potri.015G070300, Potri.006G255700, Potri.008G003300, Potri.018G027800, Potri.004G191700, Potri.001G336800, Potri.002G023700,
Potri.006G037800, Potri.007G089900, Potri.010G090200, Potri.019G088800, Potri.008G043100, Potri.003G061500, Potri.007G012000, Potri.007G140800, Potri.014G193800, Potri.018G027200, Potri.019G050500, Potri.008G202400, Potri.018G091900, Potri.001G462800, Potri.006G040500, Potri.008G192700, Potri.017G012800, Potri.002G118600, Potri.013G019900, Potri.017G154300, Potri.004G140000, Potri.001G127500, Potri.013G031100, Potri.004G228400, Potri.005G081500,
Potri.002G217800, Potri.017G087400, Potri.018G039300, Potri.017G025500, Potri.008G078900, Potri.016G129100, Potri.014G127000, Potri.006G033200, Potri.008G146900, Potri.014G129800, Potri.001G228800, Potri.017G020000, Potri.016G051900, Potri.009G095700, Potri.005G007500, Potri.001G151000, Potri.005G009600, Potri.004G081600, Potri.004G018200, Potri.003G035100, Potri.009G012300, Potri.016G126300, Potri.005G051100, Potri.006G111800, Potri.011G103600,
Potri.001G155600, Potri.006G224700, Potri.008G118200, Potri.011G068700, Potri.017G017500, Potri.012G006500, Potri.001G429800, Potri.011G004100, Potri.003G132200, Potri.016G073700, Potri.018G016800, Potri.010G205400, Potri.T129100, Potri.013G031400, Potri.012G010900, Potri.014G193900, Potri.008G096900, Potri.017G077600, Potri.003G078000, Potri.009G054500, Potri.003G147700, Potri.012G037900, Potri.013G062400, Potri.014G197500, Potri.008G050000,
Potri.017G022100, Potri.006G132300, Potri.T148200, Potri.017G042200, Potri.002G040400, Potri.012G057800, Potri.016G124400, Potri.T060900, Potri.003G123200, Potri.014G053300, Potri.001G039200, Potri.001G117800, Potri.001G287300, Potri.015G018300, Potri.005G207200, Potri.005G101400, Potri.010G106800, Potri.002G018700, Potri.018G026000, Potri.014G172600, Potri.010G198800, Potri.008G095600, Potri.004G233100, Potri.003G176500, Potri.013G053100,
Potri.018G101800, Potri.013G050100, Potri.019G030200, Potri.015G094100, Potri.018G145500, Potri.005G249600, Potri.013G068300, Potri.003G053300, Potri.017G106600, Potri.002G223900, Potri.007G136600, Potri.005G082100, Potri.003G145800, Potri.009G113000, Potri.004G198600, Potri.008G075400, Potri.004G006100, Potri.006G102500, Potri.008G218700, Potri.010G059800, Potri.002G104100, Potri.001G114100, Potri.008G206900, Potri.019G132100, Potri.002G143200,
Potri.010G090400, Potri.010G088100, Potri.012G068900, Potri.017G086200, Potri.008G002400, Potri.019G001500, Potri.015G033300, Potri.008G184800, Potri.011G139200, Potri.008G206800, Potri.016G059500, Potri.016G053800, Potri.013G070100, Potri.017G147500, Potri.002G077400, Potri.011G032100, Potri.009G092100, Potri.001G152100, Potri.018G064000, Potri.003G049800, Potri.010G027400, Potri.001G185700, Potri.018G138900, Potri.008G035200, Potri.T155000,
Potri.005G054600, Potri.001G224600, Potri.005G071100, Potri.006G002900, Potri.005G176400, Potri.008G158900, Potri.006G126500, Potri.008G001500, Potri.002G000500, Potri.016G043500, Potri.012G140400, Potri.005G078100, Potri.013G114300, Potri.003G011000, Potri.017G103100, Potri.006G268100, Potri.014G187700, Potri.004G008100, Potri.001G463700, Potri.001G316800, Potri.007G063100, Potri.009G021200, Potri.011G060900, Potri.005G198300, Potri.005G106000,
Potri.014G035800, Potri.004G051100, Potri.004G143500, Potri.003G077300, Potri.017G079200, Potri.T169100, Potri.016G000500, Potri.001G295400, Potri.001G257200, Potri.011G066400, Potri.005G151800, Potri.017G155200, Potri.004G099800, Potri.013G128200, Potri.006G083500, Potri.017G081300, Potri.018G074600, Potri.012G105400, Potri.T047100, Potri.016G048700, Potri.013G157500, Potri.005G082600, Potri.012G133300, Potri.016G002600, Potri.004G173600,
Potri.001G457800, Potri.005G099100, Potri.004G014400, Potri.001G161700, Potri.004G070000, Potri.017G083900, Potri.013G008800, Potri.016G030700, Potri.003G192000, Potri.005G153800, Potri.013G148500, Potri.010G234100, Potri.006G077600, Potri.014G086900, Potri.006G204400, Potri.002G026400, Potri.018G069700, Potri.013G027300, Potri.001G437200, Potri.009G025100, Potri.004G122700, Potri.016G061500, Potri.004G217600, Potri.019G075200, Potri.003G220100,
Potri.009G104100, Potri.016G128700, Potri.005G170500, Potri.013G154300, Potri.008G218400, Potri.003G096100, Potri.016G056300, Potri.001G451500, Potri.007G139000, Potri.006G213000, Potri.018G145600, Potri.004G222200, Potri.008G148300, Potri.010G235300, Potri.006G081400, Potri.013G106100, Potri.005G164400, Potri.004G197200, Potri.016G100200, Potri.001G123300, Potri.015G102700, Potri.014G172500, Potri.003G123100, Potri.018G140700, Potri.T034600,
Potri.005G022200, Potri.009G057500, Potri.012G144700, Potri.009G170500, Potri.005G034900, Potri.016G002800, Potri.003G068700, Potri.005G171500, Potri.011G143900, Potri.014G063300, Potri.012G038800, Potri.004G166100, Potri.008G176400, Potri.016G040300, Potri.011G018000, Potri.017G119200, Potri.T070300, Potri.014G006100, Potri.018G031200, Potri.014G007700, Potri.007G076200, Potri.001G001200, Potri.017G049800, Potri.016G012100, Potri.008G145300,
Potri.007G106800, Potri.010G234400, Potri.019G016800, Potri.004G170200, Potri.T084800, Potri.007G042500, Potri.001G407300, Potri.005G158000, Potri.001G310100, Potri.018G129300, Potri.018G142600, Potri.019G084300, Potri.005G069000, Potri.005G240600, Potri.T106900, Potri.007G038900, Potri.016G099500, Potri.010G092500, Potri.013G042800, Potri.010G165900, Potri.010G093600, Potri.011G122400, Potri.004G059100, Potri.001G010200, Potri.001G019300,
Potri.016G131300, Potri.008G042300, Potri.001G025700, Potri.005G082700, Potri.015G040300, Potri.012G009900, Potri.008G019600, Potri.008G134000, Potri.014G088000, Potri.005G138600, Potri.001G364100, Potri.009G003300, Potri.014G024400, Potri.T038900, Potri.009G044800, Potri.T166900, Potri.015G058200, Potri.017G148000, Potri.009G129300, Potri.006G039800, Potri.013G012800, Potri.002G167100, Potri.008G047700, Potri.008G050400, Potri.018G031100,
Potri.005G249400, Potri.013G133400, Potri.001G028300, Potri.013G160200, Potri.012G041700, Potri.017G095000, Potri.016G003200, Potri.T119600, Potri.001G471200, Potri.T180400, Potri.004G035800, Potri.006G140900, Potri.016G040200, Potri.003G053500, Potri.T021700, Potri.001G070300, Potri.T054700, Potri.003G116900, Potri.006G212800, Potri.018G053900, Potri.010G069400, Potri.006G201600, Potri.001G168200, Potri.015G119100, Potri.002G038900,
Potri.004G096100, Potri.010G191400, Potri.011G147100, Potri.007G100000, Potri.018G108400, Potri.003G119300, Potri.004G219400, Potri.001G441000, Potri.003G106600, Potri.012G044100, Potri.002G096200, Potri.008G071900, Potri.004G223500, Potri.T146300, Potri.014G066500, Potri.T085000, Potri.001G157100, Potri.016G048400, Potri.002G022900, Potri.006G147800, Potri.002G195300, Potri.004G073000, Potri.007G021200, Potri.010G049500, Potri.T037900,
Potri.001G237400, Potri.002G217500, Potri.001G073800, Potri.007G037700, Potri.002G107300, Potri.015G086400, Potri.004G059700, Potri.016G085500, Potri.011G161900, Potri.002G144800, Potri.018G017800, Potri.010G203100, Potri.003G027000, Potri.002G201800, Potri.006G063100, Potri.012G120800, Potri.009G152100, Potri.009G061700, Potri.009G132600, Potri.009G028500, Potri.003G032100, Potri.019G048800, Potri.008G199700, Potri.015G013000, Potri.001G351100,
Potri.009G161200, Potri.017G135100, Potri.017G084000, Potri.014G133300, Potri.001G013900, Potri.007G050600, Potri.016G001900, Potri.006G150500, Potri.013G100000, Potri.002G163300, Potri.008G187000, Potri.001G370200, Potri.007G060800, Potri.001G115100, Potri.002G172700, Potri.008G045800, Potri.007G094000, Potri.007G012400, Potri.015G060900, Potri.007G022400, Potri.012G078700, Potri.001G296800, Potri.014G165000, Potri.005G065800, Potri.012G082500,
Potri.014G172700, Potri.018G089800, Potri.002G230400, Potri.003G215700, Potri.005G164600, Potri.001G094000, Potri.008G000800, Potri.001G030800, Potri.012G016400, Potri.009G013800, Potri.019G079300, Potri.001G441500, Potri.002G108400, Potri.019G008500, Potri.015G077600, Potri.002G224400, Potri.009G148700, Potri.008G002900, Potri.001G314600, Potri.014G067000, Potri.002G004800, Potri.001G051700, Potri.T121600, Potri.005G140100, Potri.006G041100,
Potri.013G059600, Potri.016G116500, Potri.011G073400, Potri.018G078700, Potri.003G072300, Potri.008G142800, Potri.006G083100, Potri.009G138100, Potri.013G047600, Potri.017G096700, Potri.016G070200, Potri.012G060700, Potri.009G096400, Potri.002G210700, Potri.009G026200, Potri.007G039200, Potri.013G094400, Potri.006G229400, Potri.007G093200, Potri.009G115300, Potri.010G203000, Potri.015G060500, Potri.001G052400, Potri.T005000, Potri.001G060700,
Potri.001G083300, Potri.001G174300, Potri.005G045500, Potri.002G142700, Potri.001G149500, Potri.001G366200, Potri.015G145800, Potri.005G007700, Potri.005G246300, Potri.T146700, Potri.T060800, Potri.006G252600, Potri.013G072900, Potri.001G310400, Potri.013G145900, Potri.012G112800, Potri.009G033200, Potri.011G078300, Potri.006G166700, Potri.004G005400, Potri.006G102400, Potri.010G077100, Potri.008G048100, Potri.003G094000, Potri.017G143500,
Potri.015G007800, Potri.014G106100, Potri.004G224300, Potri.002G246100, Potri.001G091300, Potri.001G331500, Potri.008G118700, Potri.002G068100, Potri.017G056700, Potri.011G050300, Potri.007G051200, Potri.004G132000, Potri.014G198000, Potri.005G064000, Potri.008G115100, Potri.009G142200, Potri.012G064000, Potri.014G151800, Potri.001G144200, Potri.015G127600, Potri.015G074000, Potri.006G234100, Potri.005G236000, Potri.013G118300, Potri.014G025800,
Potri.001G119700, Potri.006G179700, Potri.012G058200, Potri.T068100, Potri.014G070400, Potri.002G131400, Potri.013G059800, Potri.011G089100, Potri.001G252300, Potri.010G231000, Potri.017G063700, Potri.006G100300, Potri.009G124400, Potri.014G062700, Potri.017G106000, Potri.001G384300, Potri.008G112000, Potri.006G082600, Potri.004G072600, Potri.010G055300, Potri.015G074900, Potri.013G103700, Potri.019G076000, Potri.004G122500, Potri.014G045700,
Potri.014G045800, Potri.013G104300, Potri.001G357700, Potri.009G054800, Potri.010G166800, Potri.T017500, Potri.002G130600, Potri.014G131400, Potri.017G155100, Potri.001G073100, Potri.002G179900, Potri.015G070900, Potri.005G069300, Potri.005G094300, Potri.017G082800, Potri.001G235200, Potri.010G130300, Potri.T134800, Potri.009G163700, Potri.001G052300, Potri.002G152300, Potri.006G036600, Potri.009G131200, Potri.017G010300, Potri.001G399400,
Potri.002G207100, Potri.001G078400, Potri.018G080900, Potri.019G047800, Potri.003G124000, Potri.011G087700, Potri.010G233300, Potri.001G296700, Potri.012G143100, Potri.010G111400, Potri.001G167100, Potri.003G193500, Potri.017G050300, Potri.001G009500, Potri.009G129200, Potri.019G039200, Potri.007G142800, Potri.009G075700, Potri.009G068900, Potri.008G166900, Potri.005G173900, Potri.017G041600, Potri.019G087900, Potri.002G208100, Potri.003G198100,
Potri.019G010300, Potri.018G132700, Potri.001G389700, Potri.018G132100, Potri.008G179900, Potri.012G048500, Potri.016G108600, Potri.007G010500, Potri.008G109900, Potri.001G258800, Potri.008G067100, Potri.001G469600, Potri.004G118800, Potri.011G049400, Potri.017G030600, Potri.011G044500, Potri.014G065400, Potri.010G069800, Potri.002G213600, Potri.016G034900, Potri.003G181400, Potri.016G077700, Potri.002G010700, Potri.017G072300, Potri.014G191600,
Potri.018G116700, Potri.011G108200, Potri.001G373800, Potri.004G193500, Potri.018G068000, Potri.008G059700, Potri.005G037500, Potri.018G075600, Potri.015G005500, Potri.005G242500, Potri.008G117100, Potri.007G125400, Potri.006G141100, Potri.006G062800, Potri.016G092100, Potri.008G147700, Potri.002G086500, Potri.017G148900, Potri.004G162000, Potri.001G177400, Potri.003G119700, Potri.001G276400, Potri.006G119200, Potri.004G074200, Potri.015G079500,
Potri.002G224600, Potri.003G137100, Potri.005G072400, Potri.005G004400, Potri.001G166400, Potri.018G127900, Potri.005G137000, Potri.007G085600, Potri.005G221900, Potri.013G005700, Potri.017G113200, Potri.010G134000, Potri.005G094600, Potri.014G144200, Potri.015G013900, Potri.004G062500, Potri.009G112300, Potri.001G189300, Potri.002G110600, Potri.006G053000, Potri.010G129400, Potri.001G050500, Potri.008G032100, Potri.002G098500, Potri.003G023300,
Potri.005G227200, Potri.006G268900, Potri.003G156900, Potri.008G074000, Potri.010G245100, Potri.015G058400, Potri.009G008400, Potri.003G211700, Potri.001G080500, Potri.003G021100, Potri.004G127300, Potri.017G038900, Potri.003G177300, Potri.002G194500, Potri.014G029200, Potri.016G041000, Potri.005G001100, Potri.001G419100, Potri.002G058400, Potri.019G072900, Potri.006G181000, Potri.007G090900, Potri.001G426200, Potri.006G058300, Potri.014G009500,
Potri.012G061400, Potri.011G017900, Potri.009G052900, Potri.019G016400, Potri.001G133800, Potri.004G018900, Potri.014G193300, Potri.006G220900, Potri.009G009100, Potri.012G084000, Potri.007G116300, Potri.006G056100, Potri.017G092200, Potri.T052400, Potri.002G089500, Potri.006G137100, Potri.003G036300, Potri.011G093800, Potri.006G145000, Potri.010G213700, Potri.004G011800, Potri.009G073100, Potri.003G146200, Potri.002G177600, Potri.015G142500,
Potri.013G147800, Potri.002G099700, Potri.001G328900, Potri.001G254000, Potri.004G108800, Potri.008G159300, Potri.005G028000, Potri.015G091300, Potri.009G076100, Potri.010G079400, Potri.011G043900, Potri.013G032100, Potri.003G024800, Potri.017G102500, Potri.006G256700, Potri.013G104800, Potri.014G089900, Potri.005G241000, Potri.019G043700, Potri.003G136000, Potri.019G002700, Potri.004G095800, Potri.T070100, Potri.008G039900, Potri.007G080300,
Potri.004G022300, Potri.012G067900, Potri.005G210700, Potri.004G032800, Potri.008G003000, Potri.002G179600, Potri.016G021800, Potri.005G083800, Potri.012G058800, Potri.005G113300, Potri.016G078100, Potri.T106600, Potri.012G084800, Potri.001G129400, Potri.015G004800, Potri.T030600, Potri.T076900, Potri.008G177500, Potri.013G073700, Potri.014G119200, Potri.001G300600, Potri.013G104900, Potri.006G126200, Potri.017G137700, Potri.008G056300,
Potri.T074200, Potri.005G072000, Potri.010G029300, Potri.010G233400, Potri.004G124500, Potri.013G090300, Potri.013G010000, Potri.013G023200, Potri.001G339700, Potri.010G086200, Potri.012G044800, Potri.019G085300, Potri.008G090000, Potri.008G092200, Potri.010G205100, Potri.T029100, Potri.T122700, Potri.002G194400, Potri.008G219400, Potri.001G350000, Potri.010G182900, Potri.001G182900, Potri.008G050800, Potri.001G255200, Potri.016G018400,
Potri.004G130800, Potri.009G012200, Potri.010G104000, Potri.013G094900, Potri.009G028200, Potri.009G103600, Potri.003G183700, Potri.016G096800, Potri.019G010400, Potri.001G004300, Potri.013G080700, Potri.008G213900, Potri.012G090800, Potri.014G140400, Potri.002G154200, Potri.001G425200, Potri.004G062900, Potri.013G009000, Potri.008G063400, Potri.004G132900, Potri.017G039800, Potri.012G113000, Potri.018G009900, Potri.001G270000, Potri.019G077100,
Potri.008G000100, Potri.012G009200, Potri.012G126200, Potri.003G095000, Potri.012G063100, Potri.004G163400, Potri.006G188300, Potri.016G089400, Potri.009G065300, Potri.018G120400, Potri.006G174600, Potri.001G276200, Potri.004G220800, Potri.T147300, Potri.004G173400, Potri.001G294200, Potri.005G093900, Potri.001G246700, Potri.001G029700, Potri.007G001900, Potri.003G222900, Potri.003G117000, Potri.009G059100, Potri.015G021300, Potri.003G070900,
Potri.018G129800, Potri.001G213700, Potri.018G097500, Potri.002G077800, Potri.001G178300, Potri.010G071600, Potri.007G111200, Potri.014G182400, Potri.001G141200, Potri.012G033300, Potri.010G056000, Potri.011G006300, Potri.001G059900, Potri.019G034400, Potri.006G166800, Potri.002G184500, Potri.002G074300, Potri.006G181700, Potri.014G072300, Potri.016G007700, Potri.014G056500, Potri.004G079000, Potri.013G047100, Potri.005G131700, Potri.010G119600,
Potri.004G017300, Potri.006G280400, Potri.002G176500, Potri.011G166400, Potri.005G113700, Potri.011G158100, Potri.005G035200, Potri.001G199500, Potri.016G001100, Potri.002G120700, Potri.018G026200, Potri.005G133800, Potri.011G083400, Potri.005G005500, Potri.T121300, Potri.019G063900, Potri.009G070800, Potri.013G034100, Potri.014G077800, Potri.019G088000, Potri.014G145100, Potri.001G472700, Potri.006G229600, Potri.002G022800, Potri.015G002200,
Potri.005G075100, Potri.001G002000, Potri.005G140600, Potri.017G076500, Potri.019G059200, Potri.009G092900, Potri.019G017900, Potri.008G195800, Potri.012G027400, Potri.016G079900, Potri.010G088400, Potri.003G157900, Potri.001G290300, Potri.012G081600, Potri.009G146800, Potri.005G144100, Potri.017G076600, Potri.008G214400, Potri.010G053200, Potri.002G204900, Potri.010G164300, Potri.019G010000, Potri.T091300, Potri.006G018100, Potri.012G035400,
Potri.005G054800, Potri.004G103400, Potri.016G042600, Potri.014G103600, Potri.015G106200, Potri.001G443000, Potri.017G040900, Potri.002G092800, Potri.003G197200, Potri.T058000, Potri.016G083900, Potri.016G091900, Potri.001G033800, Potri.001G311900, Potri.018G088600, Potri.006G138300, Potri.010G221700, Potri.010G106200, Potri.T181400, Potri.018G131700, Potri.014G070300, Potri.011G099000, Potri.005G179900, Potri.T146200, Potri.004G121800,
Potri.014G141200, Potri.009G148400, Potri.001G301800, Potri.T170000, Potri.005G046600, Potri.004G236500, Potri.003G084600, Potri.004G228700, Potri.010G051100, Potri.005G084600, Potri.006G122600, Potri.011G056500, Potri.010G226900, Potri.006G063600, Potri.003G194900, Potri.016G066700, Potri.013G035000, Potri.004G218200, Potri.003G065700, Potri.010G099600, Potri.014G084300, Potri.004G189100, Potri.007G076300, Potri.003G091500, Potri.009G050400,
Potri.004G186500, Potri.007G046400, Potri.012G137600, Potri.010G203400, Potri.001G048200, Potri.003G158300, Potri.014G032500, Potri.002G103600, Potri.001G150200, Potri.018G129400, Potri.001G311400, Potri.017G154900, Potri.T127800, Potri.005G238300, Potri.008G219500, Potri.005G020400, Potri.017G045100, Potri.013G081200, Potri.010G095400, Potri.014G043900, Potri.007G085000, Potri.003G162200, Potri.011G139800, Potri.015G099300, Potri.013G109700,
Potri.001G090100, Potri.002G172400, Potri.017G112700, Potri.003G150800, Potri.017G077000, Potri.010G243400, Potri.010G196400, Potri.002G097200, Potri.011G137000, Potri.011G001900, Potri.003G033500, Potri.006G267000, Potri.019G051500, Potri.012G144900, Potri.015G003800, Potri.019G007400, Potri.001G179200, Potri.006G202900, Potri.017G042000, Potri.008G225400, Potri.005G209400, Potri.010G145900, Potri.015G036000, Potri.015G101000, Potri.014G149000,
Potri.011G117200, Potri.001G130500, Potri.012G096800, Potri.004G008400, Potri.001G469000, Potri.010G066200, Potri.T097300, Potri.002G095000, Potri.018G070500, Potri.014G065800, Potri.005G135600, Potri.002G169400, Potri.007G068000, Potri.017G082400, Potri.017G012900, Potri.006G047100, Potri.003G149100, Potri.006G147400, Potri.T052600, Potri.008G042000, Potri.003G218900, Potri.015G042800, Potri.019G040700, Potri.006G069400, Potri.010G160000

Regulon: Potri.002G151700 targets
